One subsystem of Path2Models BMID000000141591, a genome-scale metabolic model of Rickettsia montanensis (strain OSU 85-930): 1 reaction and 1 gene.
The model assigns no subsystems; reactions are grouped by the KEGG pathway of their KEGG reaction, so a group may be only a fragment of its pathway. Arrows are two-way because the pipeline did not curate directions.

reaction | equation | compartment | EC | gene rule | PMID
acyl-CoA:1-acyl-sn-glycerol-3-phosphate 2-O-acyltransferase | a 1,2-diacylglycerol-3-phosphate + CoA <-> 1-acyl-sn-glycerol 3-phosphate + acyl-CoA | intracellular | 2.3.1.51 | MCI_01055 | -

Subsystem: Glycerolipid metabolism